Organism: Oryza sativa ssp. indica
Source: MapMan bin assignment (PLAZA 5.0)

Genes assigned to this bin (4):
OsR498G0713850000.01, OsR498G0816117600.01, OsR498G0612025400.01, OsR498G0305684800.01

MapMan bin: RNA processing > messenger ribonucleoparticle (mRNP) export > TREX/THO mRNP trafficking complex > mRNA export adaptor activities > mRNA-binding adaptor (ALY/Tho4)
Identifier: 16.10.1.2.1
Parent bin: RNA processing > messenger ribonucleoparticle (mRNP) export > TREX/THO mRNP trafficking complex > mRNA export adaptor activities
